Folate biosynthesis - Solanum verrucosum
KEGG pathway sver00790
Organism: Solanum verrucosum (Eukaryotes > Plants > Eudicots > Nightshade family)
Genes are placed on KEGG's reference pathway by orthology. The organism may not use every step.
Only part of this genome's gene assignments is listed here.
Class: Metabolism > Metabolism of cofactors and vitamins

Molybdenum cofactor biosynthesis, GTP => molybdenum cofactor (module M00880, complete in this genome):
Step 1: GTP => (8S)-3',8-Cyclo-7,8-dihydroguanosine 5'-triphosphate. GTP + S-Adenosyl-L-methionine + Reduced acceptor <=> (8S)-3',8-Cyclo-7,8-dihydroguanosine 5'-triphosphate + 5'-Deoxyadenosine + L-Methionine + Acceptor (R09394, EC 4.1.99.22). Catalysed by GTP 3',8-cyclase: 125833726.
Step 2: (8S)-3',8-Cyclo-7,8-dihydroguanosine 5'-triphosphate => Precursor Z. (8S)-3',8-Cyclo-7,8-dihydroguanosine 5'-triphosphate + H2O <=> Precursor Z + Diphosphate (R11372, EC 4.6.1.17). Catalysed by cyclic pyranopterin monophosphate synthase: 125831721.
Step 3: Precursor Z => Molybdopterin. Precursor Z + 2 Thiocarboxy-[sulfur-carrier protein] <=> Molybdopterin + 2 Sulfur-carrier protein (R09395, EC 2.8.1.12). Catalysed by molybdopterin synthase catalytic subunit: 125807853.
Step 4: Molybdopterin => Adenylated molybdopterin. ATP + Molybdopterin <=> Diphosphate + Adenylated molybdopterin (R09726, EC 2.7.7.75). Catalysed by gephyrin: 125812559.
Step 5: Adenylated molybdopterin => Molybdoenzyme molybdenum cofactor. Adenylated molybdopterin + Molybdate <=> Molybdoenzyme molybdenum cofactor + AMP + H2O (R09735, EC 2.10.1.1). Catalysed by gephyrin: 125812559.

Tetrahydrofolate biosynthesis, GTP => THF (module M00126, partly present):
Step 1: GTP => Formamidopyrimidine nucleoside triphosphate. GTP + H2O <=> Formamidopyrimidine nucleoside triphosphate (R00428, EC 3.5.4.16). Catalysed by GTP cyclohydrolase IA: 125807705.
Step 2: Formamidopyrimidine nucleoside triphosphate => 2,5-Diaminopyrimidine nucleoside triphosphate. Formamidopyrimidine nucleoside triphosphate + H2O <=> 2,5-Diaminopyrimidine nucleoside triphosphate + Formate (R05046, EC 3.5.4.16). Catalysed by GTP cyclohydrolase IA: 125807705.
Step 3: 2,5-Diaminopyrimidine nucleoside triphosphate <=> 2,5-Diamino-6-(5'-triphosphoryl-3',4'-trihydroxy-2'-oxopentyl)-amino-4-oxopyrimidine (R05048, EC 3.5.4.16). Catalysed by GTP cyclohydrolase IA: 125807705.
Step 4: 2,5-Diamino-6-(5'-triphosphoryl-3',4'-trihydroxy-2'-oxopentyl)-amino-4-oxopyrimidine => 7,8-Dihydroneopterin 3'-triphosphate. 7,8-Dihydroneopterin 3'-triphosphate + H2O <=> 2,5-Diamino-6-(5'-triphosphoryl-3',4'-trihydroxy-2'-oxopentyl)-amino-4-oxopyrimidine (R04639, EC 3.5.4.16). Catalysed by GTP cyclohydrolase IA: 125807705.
Step 5: 7,8-Dihydroneopterin 3'-triphosphate => Dihydroneopterin phosphate. Reaction R04638.
Step 6: Dihydroneopterin phosphate => 7,8-Dihydroneopterin. Reaction R04621.
Step 7: 7,8-Dihydroneopterin => 6-(Hydroxymethyl)-7,8-dihydropterin. 7,8-Dihydroneopterin <=> Glycolaldehyde + 6-(Hydroxymethyl)-7,8-dihydropterin (R03504, EC 4.1.2.25). Catalysed by 7,8-dihydroneopterin aldolase/epimerase/oxygenase: 125841089.
Step 8: 6-(Hydroxymethyl)-7,8-dihydropterin => 6-Hydroxymethyl-7,8-dihydropterin diphosphate. ATP + 6-(Hydroxymethyl)-7,8-dihydropterin <=> AMP + 6-Hydroxymethyl-7,8-dihydropterin diphosphate (R03503, EC 2.7.6.3). Catalysed by 2-amino-4-hydroxy-6-hydroxymethyldihydropteridine diphosphokinase / dihydropteroate synthase: 125829813.
Step 9: From the product of step 7: 6-(Hydroxymethyl)-7,8-dihydropterin => Dihydropteroate. 6-(Hydroxymethyl)-7,8-dihydropterin + 4-Aminobenzoate <=> Dihydropteroate + H2O (R03066, EC 2.5.1.15). Catalysed by 2-amino-4-hydroxy-6-hydroxymethyldihydropteridine diphosphokinase / dihydropteroate synthase: 125829813.
Step 10: From the product of step 8: 6-Hydroxymethyl-7,8-dihydropterin diphosphate => Dihydropteroate. 6-Hydroxymethyl-7,8-dihydropterin diphosphate + 4-Aminobenzoate <=> Diphosphate + Dihydropteroate (R03067, EC 2.5.1.15). Catalysed by 2-amino-4-hydroxy-6-hydroxymethyldihydropteridine diphosphokinase / dihydropteroate synthase: 125829813.
Step 11: Dihydropteroate => Dihydrofolate. ATP + Dihydropteroate + L-Glutamate <=> ADP + Orthophosphate + Dihydrofolate (R02237, EC 6.3.2.12, 6.3.2.17). Catalysed by folylpolyglutamate synthase: 125831145; dihydrofolate synthase: 125834359.
Step 12: Dihydrofolate <=> Tetrahydrofolate. Tetrahydrofolate + NAD+ <=> Dihydrofolate + NADH + H+ (R00936, EC 1.5.1.3). Catalysed by dihydrofolate reductase / thymidylate synthase: 125816649. Alternatively: Tetrahydrofolate + NADP+ <=> Dihydrofolate + NADPH + H+ (R00939, EC 1.5.1.3). Catalysed by dihydrofolate reductase / thymidylate synthase: 125816649.

Further reactions:
  GTP => 2,5-Diamino-6-(5-phospho-D-ribosylamino)pyrimidin-4(3H)-one. GTP + 4 H2O <=> Formate + 2,5-Diamino-6-(5-phospho-D-ribosylamino)pyrimidin-4(3H)-one + 2 Orthophosphate (R00425, EC 3.5.4.25). Catalysed by 3,4-dihydroxy 2-butanone 4-phosphate synthase / GTP cyclohydrolase II: 125837178.
  7,8-Dihydroneopterin => 7,8-Dihydroxanthopterin. 7,8-Dihydroneopterin + Oxygen <=> 7,8-Dihydroxanthopterin + Formate + Glycolaldehyde (R11037, EC 1.13.11.81). Catalysed by 7,8-dihydroneopterin aldolase/epimerase/oxygenase: 125841089.
  7,8-Dihydroneopterin <=> 7,8-Dihydromonapterin (R11073, EC 5.1.99.8). Catalysed by 7,8-dihydroneopterin aldolase/epimerase/oxygenase: 125841089.
  Dihydrofolate <=> Folate. Dihydrofolate + NAD+ <=> Folate + NADH + H+ (R02235, EC 1.5.1.3). Catalysed by dihydrofolate reductase / thymidylate synthase: 125816649.
  Folate => Tetrahydrofolate. Tetrahydrofolate + 2 NAD+ <=> Folate + 2 NADH + 2 H+ (R00937, EC 1.5.1.3). Catalysed by dihydrofolate reductase / thymidylate synthase: 125816649.
  Tetrahydrofolate <=> THF-L-glutamate. ATP + Tetrahydrofolate + L-Glutamate <=> ADP + Orthophosphate + THF-L-glutamate (R00942, EC 6.3.2.17). Catalysed by folylpolyglutamate synthase: 125831145.
  Folate => Tetrahydrofolate. Tetrahydrofolate + 2 NADP+ <=> Folate + 2 NADPH + 2 H+ (R00940, EC 1.5.1.3). Catalysed by dihydrofolate reductase / thymidylate synthase: 125816649.
  Dihydrofolate <=> Folate. Dihydrofolate + NADP+ <=> Folate + NADPH + H+ (R02236, EC 1.5.1.3). Catalysed by dihydrofolate reductase / thymidylate synthase: 125816649.
  Molybdoenzyme molybdenum cofactor => Thio-molybdenum cofactor. Molybdoenzyme molybdenum cofactor + L-Cysteine + Reduced acceptor + H+ <=> Thio-molybdenum cofactor + L-Alanine + H2O + Acceptor (R11583, EC 2.8.1.9). Catalysed by molybdenum cofactor sulfurtransferase: 125808656.
  Chorismate => 4-Amino-4-deoxychorismate. Chorismate + L-Glutamine <=> 4-Amino-4-deoxychorismate + L-Glutamate (R01716, EC 2.6.1.85). Catalysed by para-aminobenzoate synthetase: 125821018.
  THF-polyglutamate <=> THF-polyglutamate. ATP + THF-polyglutamate(n) + L-Glutamate <=> ADP + Orthophosphate + THF-polyglutamate(n+1) (R04241, EC 6.3.2.17). Catalysed by folylpolyglutamate synthase: 125831145.

Modules complete in this genome:
  Molybdenum cofactor biosynthesis, GTP => molybdenum cofactor (M00880)
